Protoheme biosynthesis in Flavobacterium frigoris PS1

Class: Porphyrin-containing compound metabolism. Proteins placed by automatic annotation (unreviewed entries).

Sub-pathway: protoheme from protoporphyrin-IX
Step 1 of 1: protoporphyrin ferrochelatase (EC 4.98.1.1); coproporphyrin ferrochelatase (EC 4.99.1.9). Genes: hemH (HJ01_00596, H7FNC5)
  heme b + 2 H(+) = protoporphyrin IX + Fe(2+) [RHEA:22584]
  Fe-coproporphyrin III + 2 H(+) = coproporphyrin III + Fe(2+) [RHEA:49572]
